L-leucine biosynthesis

Organism: Theobroma cacao
Source: CocoaCyc enzyme list, placed on PMN pathways by enzyme name (computationally predicted pathway/genome database)

Identifier: LEUSYN-PWY
Pathway class: L-leucine Biosynthesis
Part of: superpathway of branched chain amino acid biosynthesis
Linked pathways: 3-methyl-2-oxobutanoate -> L-valine biosynthesis
Evidence in the reference record: experimental

Summary (from the reference record of this pathway):
All three branched-chain amino acids, leucine, isoleucine and valine, are essential amino acids, which human and animals must obtain from their diet. The biosynthesis pathways in plants are largely inferred from microbial pathways. Valine and leucine are both derived from pyruvate. Their biosynthesis shares the same initial steps. On the other hand, isoleucine is derived from threonine. However, the isoleucine biosynthesis pathway is almost parallel to valine biosynthesis, except for its first step which involves a threonine deaminase. These two pathways share four common enzymes, each enzyme has dual substrate specificity. Many steps in the branched-chain amino acid biosynthesis pathways are commercially significant targets for herbicides. They include threonine deaminase, acetolactate synthase, and ketol-acid reductoisomerase. This pathway occurs in plastids.

Steps:
1. acetyl-CoA + 3-methyl-2-oxobutanoate + H2O => (2S)-2-isopropylmalate + coenzyme A + H+ (EC 2.3.3.13; 2-ISOPROPYLMALATESYN-RXN)
   enzyme: 2-isopropylmalate synthase, encoded by Thecc.04G184000
2. (2S)-2-isopropylmalate <=> 2-isopropylmaleate + H2O (EC 4.2.1.33; 3-ISOPROPYLMALISOM-RXN)
   enzyme: (2S)-2-isopropylmalate hydro-lyase (2-isopropylmaleate-forming), encoded by Thecc.02G150400, Thecc.04G265800, Thecc.04G265900
3. 2-isopropylmaleate + H2O <=> (2R,3S)-3-isopropylmalate (EC 4.2.1.33; RXN-8991)
   enzyme: 3-isopropylmalate dehydratase, encoded by Thecc.02G150400, Thecc.04G265800, Thecc.04G265900
4. (2R,3S)-3-isopropylmalate + NAD+ => (2S)-2-isopropyl-3-oxosuccinate + NADH + H+ (EC 1.1.1.85; 3-ISOPROPYLMALDEHYDROG-RXN)
   enzyme: 3-isopropylmalate dehydrogenase, encoded by Thecc.06G035700
5. H+ + (2S)-2-isopropyl-3-oxosuccinate => 4-methyl-2-oxopentanoate + CO2 (RXN-7800; spontaneous)
6. L-glutamate + 4-methyl-2-oxopentanoate <=> L-leucine + 2-oxoglutarate (EC 2.6.1.6, 2.6.1.42; BRANCHED-CHAINAMINOTRANSFERLEU-RXN)
   enzyme: leucine transaminase, encoded by Thecc.08G082200, Thecc.01G078300, Thecc.02G033400, Thecc.05G308000, Thecc.08G082400, Thecc.08G082500, Thecc.02G033500, Thecc.02G256900

Genes (13): Thecc.04G184000, Thecc.02G150400, Thecc.04G265800, Thecc.04G265900, Thecc.06G035700, Thecc.08G082200, Thecc.01G078300, Thecc.02G033400, Thecc.05G308000, Thecc.08G082400, Thecc.08G082500, Thecc.02G033500, Thecc.02G256900
